Lipoprotein biosynthesis (N-acyl transfer) in Knoellia subterranea KCTC 19937

Class: Protein modification. Proteins placed by automatic annotation (unreviewed entries).

Member: apolipoprotein N-acyltransferase (EC 2.3.1.269). Genes: lnt (N803_03560, A0A0A0JIK1), lnt (N803_07980, A0A0A0JSQ6)
  N-terminal S-1,2-diacyl-sn-glyceryl-L-cysteinyl-[lipoprotein] + a glycerophospholipid = N-acyl-S-1,2-diacyl-sn-glyceryl-L-cysteinyl-[lipoprotein] + a 2-acyl-sn-glycero-3-phospholipid + H(+) [RHEA:48228]
